Organism: Pseudaminobacter soli (ex Li et al. 2025). Proteins placed by automatic annotation (unreviewed entries).

Sub-pathway: L-leucine from 3-methyl-2-oxobutanoate
Step 1 of 4: 2-isopropylmalate synthase (EC 2.3.3.13). Genes: leuA (C7I85_28085, A0A2P7RU04)
  3-methyl-2-oxobutanoate + acetyl-CoA + H2O = (2S)-2-isopropylmalate + CoA + H(+) [RHEA:21524]
Step 2 of 4: 3-isopropylmalate dehydratase (EC 4.2.1.33). Genes: leuD (C7I85_07210, A0A2P7SI10), leuC (C7I85_06825, A0A2P7SI67)
  (2R,3S)-3-isopropylmalate = (2S)-2-isopropylmalate [RHEA:32287]
Step 3 of 4: 3-isopropylmalate dehydrogenase (EC 1.1.1.85). Genes: leuB (C7I85_07235, A0A2P7SID6)
  (2R,3S)-3-isopropylmalate + NAD(+) = 4-methyl-2-oxopentanoate + CO2 + NADH [RHEA:32271]
Step 4 of 4: branched-chain-amino-acid transaminase (EC 2.6.1.42). Genes: C7I85_14455 (A0A2P7SDA1)
  L-leucine + 2-oxoglutarate = 4-methyl-2-oxopentanoate + L-glutamate [RHEA:18321]
  L-isoleucine + 2-oxoglutarate = (S)-3-methyl-2-oxopentanoate + L-glutamate [RHEA:24801]
  L-valine + 2-oxoglutarate = 3-methyl-2-oxobutanoate + L-glutamate [RHEA:24813]
Step 4 of 4: branched-chain-amino-acid transaminase (EC 2.6.1.42). Genes: ilvE (C7I85_20070, A0A2P7S6U0)
  L-leucine + 2-oxoglutarate = 4-methyl-2-oxopentanoate + L-glutamate [RHEA:18321]
  L-valine + 2-oxoglutarate = 3-methyl-2-oxobutanoate + L-glutamate [RHEA:24813]
  L-isoleucine + 2-oxoglutarate = (S)-3-methyl-2-oxopentanoate + L-glutamate [RHEA:24801]

Pathway: L-leucine biosynthesis (amino-acid biosynthesis) in Pseudaminobacter soli (ex Li et al. 2025).
